UDP-N-acetyl-alpha-D-glucosamine biosynthesis in Notiomystis cincta

Class: Nucleotide-sugar biosynthesis. Proteins placed by automatic annotation (unreviewed entries).

Sub-pathway: N-acetyl-alpha-D-glucosamine 1-phosphate from alpha-D-glucosamine 6-phosphate (route I)
Step 1 of 2: glucosamine-phosphate N-acetyltransferase (EC 2.3.1.4). Genes: Gnpnat1 (NOTCIN_R14079, A0A7K6V2W1)
  D-glucosamine 6-phosphate + acetyl-CoA = N-acetyl-D-glucosamine 6-phosphate + CoA + H(+) [RHEA:10292]
Step 2 of 2: phosphoacetylglucosamine mutase (EC 5.4.2.3). Genes: Pgm3 (NOTCIN_R10257, A0A7K6US78)
  N-acetyl-alpha-D-glucosamine 1-phosphate = N-acetyl-D-glucosamine 6-phosphate [RHEA:23804]

Sub-pathway: alpha-D-glucosamine 6-phosphate from D-fructose 6-phosphate
Step 1 of 1: glutamine--fructose-6-phosphate transaminase (isomerizing) (EC 2.6.1.16). Genes: Gfpt1 (NOTCIN_R06429, A0A7K6USK9)
  D-fructose 6-phosphate + L-glutamine = D-glucosamine 6-phosphate + L-glutamate [RHEA:13237]
